LPS lipid A biosynthesis in Opitutus terrae PB90-1

Class: Bacterial outer membrane biogenesis. Proteins placed by automatic annotation (unreviewed entries).

Member: UDP-3-O-(3-hydroxymyristoyl)glucosamine N-acyltransferase (EC 2.3.1.191). Genes: lpxD (Oter_2336, B1ZQK9)
  a UDP-3-O-[(3R)-3-hydroxyacyl]-alpha-D-glucosamine + a (3R)-hydroxyacyl-[ACP] = a UDP-2-N,3-O-bis[(3R)-3-hydroxyacyl]-alpha-D-glucosamine + holo-[ACP] + H(+) [RHEA:53836]
